EMBL GEMs Asticcacaulis biprosthecum C19: Methionine Metabolism
Organism: Asticcacaulis biprosthecum C19
14 reactions and 14 genes.
The model file names no subsystems; reactions are grouped by the subsystem or pathway that their identifiers have in BiGG, VMH, KEGG or MetaCyc, so a group may be only a fragment of its pathway.

1. Adenosylhomocysteinase, EC 3.3.1.1
   S-Adenosyl-L-homocysteine + H2O <=> Adenosine + L-Homocysteine  (cytosol)
   Genes: WP_006271292.1

2. Methionine synthase, EC 2.1.1.13
   5-Methyltetrahydrofolate + L-Homocysteine => H+ + L-Methionine + 5,6,7,8-Tetrahydrofolate  (cytosol)
   Genes: WP_006271982.1 or WP_083811591.1

3. Methionine adenosyltransferase, EC 2.5.1.6
   ATP + H2O + L-Methionine => S-Adenosyl-L-methionine + Phosphate + Diphosphate  (cytosol)
   Genes: WP_006271158.1

4. Methionine oxidation (spontaneous)
   Hydrogen peroxide + L-Methionine => H2O + L-Methionine Sulfoxide  (cytosol)
   Genes: none (spontaneous)

5. L-methionine-S-oxide reductase, EC 1.8.4.14
   L-Methionine Sulfoxide + Reduced thioredoxin => H2O + L-Methionine + Oxidized thioredoxin  (cytosol)
   Genes: (WP_006270971.1 and WP_006273030.1) or (WP_006271224.1 and WP_006273030.1)

6. Methionine oxidation 2 (spontaneous)
   Hydrogen peroxide + L-Methionine => H2O + L-methionine-R-sulfoxide  (cytosol)
   Genes: none (spontaneous)

7. L-methionine-R-sulfoxide reductase, EC 1.8.4.14
   L-methionine-R-sulfoxide + Reduced thioredoxin => H2O + L-Methionine + Oxidized thioredoxin  (cytosol)
   Genes: WP_040309293.1 or (WP_006270971.1 and WP_006271506.1) or (WP_006271224.1 and WP_006271506.1)

8. METS, EC 2.1.1.13
   5-Methyltetrahydrofolate + L-Homocysteine => L-Methionine + 5,6,7,8-Tetrahydrofolate  (cytosol)
   Genes: WP_006271982.1 or WP_083811591.1

9. S-adenosylhomocysteine nucleosidase, EC 3.2.2.9
   S-Adenosyl-L-homocysteine + H2O => Adenine + S-Ribosyl-L-homocysteine  (cytosol)
   Genes: WP_006273460.1

10. Homoserine O trans acetylase, EC 2.3.1.31
   Acetyl-CoA + L-Homoserine <=> CoA + O Acetyl L homoserine  (cytosol)
   Genes: WP_006272721.1 or WP_006274696.1

11. O acetylhomoserine  thiol  lyase, EC 2.5.1.49
   Hydrogen sulfide + O Acetyl L homoserine => Acetate + H+ + L-Homocysteine  (cytosol)

12. Homoserine O-succinyltransferase, EC 2.3.1.46
   L-Homoserine + Succinyl-CoA => CoA + O-Succinyl-L-homoserine  (cytosol)

13. O-succinylhomoserine lyase (L-cysteine), EC 2.5.1.48
   L-Cysteine + O-Succinyl-L-homoserine => L-Cystathionine + H+ + Succinate  (cytosol)
   Genes: WP_006274695.1

14. Cystathionine b-lyase, EC 4.4.1.8
   L-Cystathionine + H2O => L-Homocysteine + Ammonium + Pyruvate  (cytosol)
   Genes: WP_006275479.1